Cell wall organisation > cutin and suberin > cuticular lipid formation > alkane-forming pathway > CER1-CER3 alkane-forming complex > aldehyde-generating component CER3
Aegilops tauschii, MapMan bin assignment (PLAZA 5.0)

Identifier: 21.9.1.7.1.2
Parent bin: Cell wall organisation > cutin and suberin > cuticular lipid formation > alkane-forming pathway > CER1-CER3 alkane-forming complex

Genes assigned to this bin (3):
- AET5Gv20532200
- AET6Gv20385300
- AET7Gv21227400
